Glutathione metabolism in Shigella flexneri

Class: Sulfur metabolism. Proteins placed by automatic annotation (unreviewed entries).

Member: glutathione gamma-glutamate hydrolase (EC 3.4.19.13); gamma-glutamyltransferase (EC 2.3.2.2). Genes: ggt (SF3464, A0A0H2W0L7)
  an S-substituted glutathione + H2O = an S-substituted L-cysteinylglycine + L-glutamate [RHEA:59468]
  an N-terminal (5-L-glutamyl)-[peptide] + an alpha-amino acid = 5-L-glutamyl amino acid + an N-terminal L-alpha-aminoacyl-[peptide] [RHEA:23904]
  glutathione + H2O = L-cysteinylglycine + L-glutamate [RHEA:28807]
